Organism: Panicum hallii
Source: MapMan bin assignment (PLAZA 5.0)

Genes assigned to this bin (1):
- Pahal.1G271100

MapMan bin: Cell cycle organisation > mitosis and meiosis > meiotic recombination > DNA strand exchange > RAD51c-XRCC3 accessory DSB repair heterodimer > component XRCC3
Identifier: 13.3.5.4.3.2
Parent bin: Cell cycle organisation > mitosis and meiosis > meiotic recombination > DNA strand exchange > RAD51c-XRCC3 accessory DSB repair heterodimer
